One subsystem of EMBL GEMs Demequina salsinemoris NBRC 105323, a genome-scale metabolic model of Demequina salsinemoris NBRC 105323: 6 reactions and 4 genes.
The model file names no subsystems; reactions are grouped by the subsystem or pathway that their identifiers have in BiGG, VMH, KEGG or MetaCyc, so a group may be only a fragment of its pathway.

reaction | equation | compartment | EC | gene rule | PMID
Lysine oxygenase | L-Lysine + O2 => CO2 + H+ + H2O + 5-Aminopentanamide | cytosol | 1.13.12.2 | - | -
APENTAMAH | H2O + 5-Aminopentanamide => 5-Aminopentanoate + Ammonia | cytosol | 3.5.1.30 | - | -
5-aminopentanoate:2-oxoglutarate aminotransferase | 2-Oxoglutarate + 5-Aminopentanoate <=> L-Glutamate + 5-Oxopentanoate | cytosol | 2.6.1.48 | WP_062205276.1 | -
Glutarate-semialdehyde:NAD+ oxidoreductase | H2O + NAD+ + 5-Oxopentanoate => 2 H+ + NADH + Glutarate | cytosol | 1.2.1.20 | WP_062203110.1 or WP_062204042.1 or WP_062204046.1 | -
Glutaryl-CoA synthetase | ATP + CoA + Glutarate => ADP + Phosphate + Glutaryl-CoA | cytosol | 6.2.1.6 | - | -
Glutaryl-CoA dehydrogenase (citosol) | FAD + H+ + Glutaryl-CoA => Crotonoyl-CoA + CO2 + FADH2 | cytosol | 1.3.99.7 | - | -

Subsystem: Lysine metabolism